Ribosome - Eubacterium sulci
KEGG pathway euu03010
Organism: Eubacterium sulci (Prokaryotes > Bacteria > Clostridia > unclassified Anaerovoracaceae)
Projected from a reference pathway through KEGG orthologs, so not all of it need apply to this organism.
Class: Genetic Information Processing > Translation

## Genes
  ADJ67_05965: 30S ribosomal protein S2 [K02967]
  ADJ67_01345: 30S ribosomal protein S3 [K02982]
  ADJ67_01450: 30S ribosomal protein S4 [K02986]
  ADJ67_01400: 30S ribosomal protein S5 [K02988]
  ADJ67_00540: 30S ribosomal protein S6 [K02990]
  ADJ67_07455: 30S ribosomal protein S7 [K02992]
  ADJ67_01385: 30S ribosomal protein S8 [K02994]
  ADJ67_07980: 30S ribosomal protein S9 [K02996]
  ADJ67_01310: 30S ribosomal protein S10 [K02946]
  ADJ67_01445: 30S ribosomal protein S11 [K02948]
  ADJ67_07460: 30S ribosomal protein S12 [K02950]
  ADJ67_01440: 30S ribosomal protein S13 [K02952]
  rpsN (ADJ67_01380): 30S ribosomal protein S14 [K02954]
  ADJ67_03620: 30S ribosomal protein S15 [K02956]
  rpsP (ADJ67_06070): 30S ribosomal protein S16 [K02959]
  ADJ67_01360: 30S ribosomal protein S17 [K02961]
  ADJ67_00530: 30S ribosomal protein S18 [K02963]
  ADJ67_01335: 30S ribosomal protein S19 [K02965]
  ADJ67_02250: 30S ribosomal protein S20 [K02968]
  ADJ67_03120: 30S ribosomal protein S21 [K02970]
  ADJ67_07540: 50S ribosomal protein L1 [K02863]
  rplB (ADJ67_01330): 50S ribosomal protein L2 [K02886]
  ADJ67_01315: 50S ribosomal protein L3 [K02906]
  ADJ67_01320: 50S ribosomal protein L4 [K02926]
  ADJ67_01375: 50S ribosomal protein L5 [K02931]
  ADJ67_01390: 50S ribosomal protein L6 [K02933]
  rplL (ADJ67_07530): 50S ribosomal protein L7/L12 [K02935]
  ADJ67_00675: 50S ribosomal protein L9 [K02939]
  ADJ67_07535: 50S ribosomal protein L10 [K02864]
  ADJ67_07545: 50S ribosomal protein L11 [K02867]
  ADJ67_07985: 50S ribosomal protein L13 [K02871]
  ADJ67_01365: 50S ribosomal protein L14 [K02874]
  ADJ67_01410: 50S ribosomal protein L15 [K02876]
  ADJ67_01350: 50S ribosomal protein L16 [K02878]
  ADJ67_01460: 50S ribosomal protein L17 [K02879]
  ADJ67_01395: 50S ribosomal protein L18 [K02881]
  ADJ67_03920: 50S ribosomal protein L19 [K02884]
  ADJ67_05660: 50S ribosomal protein L20 [K02887]
  ADJ67_04260: diaminopimelate epimerase [K02888]
  ADJ67_01340: 50S ribosomal protein L22 [K02890]
  ADJ67_01325: 50S ribosomal protein L23 [K02892]
  ADJ67_01370: 50S ribosomal protein L24 [K02895]
  ADJ67_04265: 50S ribosomal protein L27 [K02899]
  ADJ67_04635: 50S ribosomal protein L28 [K02902]
  ADJ67_01355: 50S ribosomal protein L29 [K02904]
  ADJ67_01405: 50S ribosomal protein L30 [K02907]
  ADJ67_00110: 50S ribosomal protein L31 [K02909]
  ADJ67_04595: 50S ribosomal protein L32 [K02911]
  rpmG (ADJ67_07560): 50S ribosomal protein L33 [K02913]
  ADJ67_00625: 50S ribosomal protein L34 [K02914]
  rpmI (ADJ67_05665): 50S ribosomal protein L35 [K02916]
  rpmJ (ADJ67_01435): 50S ribosomal protein L36 [K02919]
  ADJ67_05305: 16S ribosomal RNA [K01977]
  ADJ67_07375: 16S ribosomal RNA [K01977]
  ADJ67_07365: 23S ribosomal RNA [K01980]
  ADJ67_05295: 23S ribosomal RNA [K01980]
  ADJ67_07360: 5S ribosomal RNA [K01985]
  ADJ67_05290: 5S ribosomal RNA [K01985]
